A KEGG organism pathway
Organism: Bos indicus (zebu cattle) (Eukaryotes > Animals > Mammals > Artiodactyla)
The steps and any description are KEGG's general ones. This genome's genes are matched to them by orthology.

## Interactions and regulation (reference wiring, genes placed by orthology)
  Key: -> activation, -| inhibition, => induced expression, =| repressed expression, --- binding, -+- dissociation, ..> indirect effect, -/- lost interaction, ... state change.
  L-Adrenaline -> ADRB1/ADRB2/ADRB3
  ADRB1/ADRB2/ADRB3 -> 109567291 [GNAS]/109567292 [GNAS]
  109567291 [GNAS]/109567292 [GNAS] -> ADCY5/ADCY6
  ADCY5/ADCY6 -> 3',5'-Cyclic AMP
  3',5'-Cyclic AMP -> PRKACB/PRKACA
  PRKACB/PRKACA -> CREB1; KCNMA1
  CREB1 => REN
  L-Noradrenaline -> ADRB1/ADRB2/ADRB3
  Prostaglandin E2 -> PTGER2/PTGER4
  PTGER2/PTGER4 -> 109567291 [GNAS]/109567292 [GNAS]
  ADCYAP1 -> ADCYAP1R1
  ADCYAP1R1 -> 109567291 [GNAS]/109567292 [GNAS]
  AQP1 -> PTGER2/PTGER4 (indirect effect)
  GNAI3/GNAI1/GNAI2 -| ADCY5/ADCY6
  Calcium cation -| ADCY5/ADCY6
  EDN1/EDN2/EDN3 -> EDNRA
  EDNRA -> GNAQ
  EDNRA -| KCNJ2
  GNAQ -> PLCB3 group (PLCB3, PLCB2, PLCB1, PLCB4)
  PLCB3 group -> D-myo-Inositol 1,4,5-trisphosphate
  D-myo-Inositol 1,4,5-trisphosphate -> ITPR1/ITPR2/ITPR3
  AGTR1 -> Angiotensin II
  AGTR1 -> GNAQ
  Calcium cation -> PDE1C/PDE1B/PDE1A; CALML4 group (CALML4, CALM1, CALM2, CALML6, CALM3, 109568081 [CALM], 109575003 [CALM])
  CALML4 group -> PPP3CB group (PPP3CB, PPP3CA, PPP3CC, PPP3R2, PPP3R1)
  Nitric oxide -> GUCY1A2 group (GUCY1A2, GUCY1A1, GUCY1B1, 109566993 [GUCY1B], 109570893 [GUCY1B])
  GUCY1A2 group -> 3',5'-Cyclic GMP
  3',5'-Cyclic GMP -| PDE3A/PDE3B
  NPPA -> NPR1
  NPR1 -> 3',5'-Cyclic GMP

## Genes
  ADRB1 (109553237): beta-1 adrenergic receptor [K04141]
  ADRB3 (109553308): beta-3 adrenergic receptor isoform X1 [K04143]
  KCNMA1 (109553636): calcium-activated potassium channel subunit alpha-1 [K04936]
  PPP3CB (109553732): serine/threonine-protein phosphatase 2B catalytic subunit beta isoform isoform X1 [K04348; EC 3.1.3.16]
  AGT (109553744): angiotensinogen [K09821]
  PLCB3 (109554384): 1-phosphatidylinositol 4,5-bisphosphate phosphodiesterase beta-3 [K05858; EC 3.1.4.11]
  NPR1 (109554550): atrial natriuretic peptide receptor 1 [K12323; EC 4.6.1.2]
  CACNA1F (109554975): voltage-dependent L-type calcium channel subunit alpha-1F isoform X1 [K04853]
  ADCY5 (109555842): adenylate cyclase type 5 [K08045; EC 4.6.1.1]
  GNAI3 (109555970): guanine nucleotide-binding protein G(k) subunit alpha [K04630]
  109556104: epithelial chloride channel protein [K05030]
  109556105: LOW QUALITY PROTEIN: epithelial chloride channel protein-like [K05030]
  CLCA4 (109556106): calcium-activated chloride channel regulator 4 [K05030]
  CLCA1 (109556107): calcium-activated chloride channel regulator 1 [K05027]
  CLCA2 (109556821): calcium-activated chloride channel regulator 2 [K05028]
  PRKACB (109556827): LOW QUALITY PROTEIN: cAMP-dependent protein kinase catalytic subunit beta [K04345; EC 2.7.11.11]
  EDN2 (109557106): endothelin-2 [K16367]
  GNAI1 (109557337): guanine nucleotide-binding protein G(i) subunit alpha-1 [K04630]
  PDE1C (109557469): calcium/calmodulin-dependent 3',5'-cyclic nucleotide phosphodiesterase 1C isoform X1 [K13755; EC 3.1.4.17]
  ADCYAP1R1 (109557471): pituitary adenylate cyclase-activating polypeptide type I receptor isoform X1 [K04587]
  AQP1 (109557472): aquaporin-1 [K09864]
  ITPR2 (109558547): inositol 1,4,5-trisphosphate receptor type 2 [K04959]
  CACNA1C (109558615): LOW QUALITY PROTEIN: voltage-dependent L-type calcium channel subunit alpha-1C [K04850]
  PDE1B (109559000): calcium/calmodulin-dependent 3',5'-cyclic nucleotide phosphodiesterase 1B isoform X1 [K13755; EC 3.1.4.17]
  ADCY6 (109559159): adenylate cyclase type 6 isoform X1 [K08046; EC 4.6.1.1]
  AGTR1 (109559421): type-1 angiotensin II receptor [K04166]
  PDE3A (109559606): cGMP-inhibited 3',5'-cyclic phosphodiesterase A isoform X1 [K19021; EC 3.1.4.17]
  PPP3CA (109560300): serine/threonine-protein phosphatase 2B catalytic subunit alpha isoform isoform X1 [K04348; EC 3.1.3.16]
  PRKG2 (109560622): cGMP-dependent protein kinase 2 [K19477; EC 2.7.11.12]
  PRKACA (109561498): cAMP-dependent protein kinase catalytic subunit alpha [K04345; EC 2.7.11.11]
  ADRB2 (109562177): beta-2 adrenergic receptor [K04142]
  CTSB (109562776): cathepsin B isoform X1 [K01363; EC 3.4.22.1]
  GNAQ (109562978): guanine nucleotide-binding protein G(q) subunit alpha [K04634]
  PPP3CC (109563107): serine/threonine-protein phosphatase 2B catalytic subunit gamma isoform isoform X1 [K04348; EC 3.1.3.16]
  PPP3R2 (109563306): calcineurin subunit B type 2 [K06268]
  PTGER2 (109564679): prostaglandin E2 receptor EP2 subtype [K04259]
  CALML4 (109564712): calmodulin-like protein 4 isoform X1 [K02183]
  PLCB2 (109564927): LOW QUALITY PROTEIN: 1-phosphatidylinositol 4,5-bisphosphate phosphodiesterase beta-2 [K05858; EC 3.1.4.11]
  CALM1 (109565417): calmodulin [K02183]
  PDE1A (109565817): calcium/calmodulin-dependent 3',5'-cyclic nucleotide phosphodiesterase 1A isoform X1 [K13755; EC 3.1.4.17]
  CALM2 (109566056): calmodulin [K02183]
  PPP3R1 (109566227): calcineurin subunit B type 1 [K06268]
  109566993: guanylate cyclase soluble subunit beta-2-like [K12319; EC 4.6.1.2]
  EDN3 (109567284): endothelin-3 [K05227]
  109567291: guanine nucleotide-binding protein G(s) subunit alpha isoforms XLas-like [K04632]
  109567292: neuroendocrine secretory protein 55 [K04632]
  PLCB1 (109567852): 1-phosphatidylinositol 4,5-bisphosphate phosphodiesterase beta-1 isoform X1 [K05858; EC 3.1.4.11]
  PLCB4 (109567854): 1-phosphatidylinositol 4,5-bisphosphate phosphodiesterase beta-4 isoform X1 [K05858; EC 3.1.4.11]
  109568081: calmodulin-like [K02183]
  PDE3B (109569608): cGMP-inhibited 3',5'-cyclic phosphodiesterase B [K13296; EC 3.1.4.17]
  GUCY1A2 (109570022): guanylate cyclase soluble subunit alpha-2 [K12318; EC 4.6.1.2]
  CREB1 (109570093): cyclic AMP-responsive element-binding protein 1 isoform X1 [K05870]
  NPPA (109570145): natriuretic peptides A [K12334]
  CALML6 (109570679): LOW QUALITY PROTEIN: calmodulin-like protein 6 [K02183]
  REN (109570766): renin [K01380; EC 3.4.23.15]
  GUCY1B1 (109570892): guanylate cyclase soluble subunit beta-1 [K12319; EC 4.6.1.2]
  109570893: uncharacterized protein LOC109570893 [K12319; EC 4.6.1.2]
  ORAI1 (109571127): calcium release-activated calcium channel protein 1 isoform X1 [K16056]
  GUCY1A1 (109571318): guanylate cyclase soluble subunit alpha-3 [K12318; EC 4.6.1.2]
  EDNRA (109571433): endothelin-1 receptor [K04197]
  CALM3 (109572535): calmodulin isoform X1 [K02183]
  109573322: angiotensin-converting enzyme-like [K01283; EC 3.4.15.1]
  KCNJ2 (109574141): inward rectifier potassium channel 2 [K04996]
  ACE (109574310): LOW QUALITY PROTEIN: angiotensin-converting enzyme-like [K01283; EC 3.4.15.1]
  PTGER4 (109574951): prostaglandin E2 receptor EP4 subtype [K04261]
  109575003: calmodulin-alpha-like [K02183]
  ITPR1 (109576135): LOW QUALITY PROTEIN: inositol 1,4,5-trisphosphate receptor type 1 [K04958]
  CACNA1D (109576190): voltage-dependent L-type calcium channel subunit alpha-1D isoform X1 [K04851]
  GNAI2 (109576257): guanine nucleotide-binding protein G(i) subunit alpha-2 [K04630]
  ITPR3 (109576552): inositol 1,4,5-trisphosphate receptor type 3 [K04960]
  EDN1 (109577403): endothelin-1 [K16366]
  ADCYAP1 (109578023): pituitary adenylate cyclase-activating polypeptide [K05262]

## Compounds on the reference map, across all species
H2O; ATP; ADP; AMP; Calcium cation; Adenosine; Potassium cation; Nitric oxide; L-Noradrenaline; 3',5'-Cyclic AMP; Prostaglandin E2; Cl-; L-Adrenaline; Angiotensin I; 3',5'-Cyclic GMP; D-myo-Inositol 1,4,5-trisphosphate; Angiotensin II

The pathway described above: Renin secretion - Bos indicus (zebu cattle)
KEGG pathway biu04924
Class: Organismal Systems > Endocrine system

The aspartyl-protease renin is the key regulator of the renin-angiotensin-aldosterone system, which is critically involved in extracellular fluid volume and blood pressure homeostasis of the body. Renin is synthesized, stored in, and released into circulation by the juxtaglomerular (JG) cells of the kidney. Secretion of renin from JG cells at the organ level is controlled by the four main mechanisms: the sympathetic nervous system, the local JG apparatus baroreflex, the macula densa mechanism, and several hormones acting locally within the JG apparatus. Renin secretion at the level of renal JG cells appears to be controlled mainly by classic second messengers, namely cAMP, cGMP, and free cytosolic calcium concentration. While cAMP generally stimulates renin release and the intracellular calcium concentration suppresses the exocytosis of renin, the effects of cGMP in the regulation of the renin system are more complex as it both may stimulate or inhibit renin release.

## Related pathways
  Calcium signaling pathway; cGMP-PKG signaling pathway; cAMP signaling pathway; Renin-angiotensin system
